Organism: Luteibacter rhizovicinus DSM 16549. Proteins placed by automatic annotation (unreviewed entries).

Sub-pathway: 5-phospho-alpha-D-ribose 1-diphosphate from D-ribose 5-phosphate (route I)
Step 1 of 1: ribose-phosphate diphosphokinase (EC 2.7.6.1). Genes: prs (BJI69_11925, A0A1L3ETY4)
  D-ribose 5-phosphate + ATP = 5-phospho-alpha-D-ribose 1-diphosphate + AMP + H(+) [RHEA:15609]

Pathway: 5-phospho-alpha-D-ribose 1-diphosphate biosynthesis (metabolic intermediate biosynthesis) in Luteibacter rhizovicinus DSM 16549.
